FMN biosynthesis in Polaribacter filamentus

Class: Cofactor biosynthesis. Proteins placed by automatic annotation (unreviewed entries).

Sub-pathway: FMN from riboflavin (ATP route)
Step 1 of 1: riboflavin kinase (EC 2.7.1.26); FAD synthase (EC 2.7.7.2). Genes: BST83_17080 (A0A2S7KKA1)
  riboflavin + ATP = FMN + ADP + H(+) [RHEA:14357]
  FMN + ATP + H(+) = FAD + diphosphate [RHEA:17237]
